# Polyamine metabolism > spermidine biosynthesis > S-adenosyl methionine decarboxylase

Organism: Brachypodium distachyon
Source: MapMan bin assignment (PLAZA 5.0)

Genes assigned to this bin (3):
- LOC100821031 (S-adenosylmethionine decarboxylase proenzyme)
- LOC100821874 (S-adenosylmethionine decarboxylase proenzyme)
- LOC100845637 (S-adenosylmethionine decarboxylase proenzyme)

Identifier: 8.2.1
Parent bin: Polyamine metabolism > spermidine biosynthesis
